Arginine and proline metabolism in Lactobacillus zeae DSM 20178 KCTC 3804
Subsystem of AGORA2 Lactobacillus zeae DSM 20178 KCTC 3804, a genome-scale metabolic model of Lactobacillus zeae DSM 20178 KCTC 3804, version 2.01. It holds 12 reactions and 12 genes.
Reactions are grouped by the subsystem they have in other AGORA2 strains.

- 5-Deoxyadenosine + H2O → 5-deoxyribose + Adenine in the cytoplasm. 5-deoxyadenosine nuclosidase, no gene assigned.
- 4-Guanidinobutanamide + H2O → 4-Guanidinobutanoate + Ammonium in the cytoplasm. amidase (EC 3.5.1.4), encoded by FD51_RS03045.
- H2O + 2-Phenylacetamide → Ammonium + phenylacetate in the cytoplasm. amidase (EC 3.5.1.4), encoded by FD51_RS03045.
- Acetamide + H2O → Acetate + Ammonium in the cytoplasm. amidase (EC 3.5.1.4), encoded by FD51_RS03045.
- Acrylamide + H2O → acrylate + Ammonium in the cytoplasm. amidase (EC 3.5.1.4), encoded by FD51_RS03045.
- 2-Oxoglutarate + erythro-4-hydroxy-L-glutamate(1-) → 4-hydroxy-2-oxoglutarate(2-) + L-glutamate in the cytoplasm. L-Erythro-4-Hydroxyglutamate:2-Oxoglutarate Aminotransferase (EC 2.6.1.1), encoded by FD51_RS01125 or FD51_RS07195.
- 4-hydroxy-2-oxoglutarate(2-) ⇌ glyoxylate + Pyruvate in the cytoplasm. 2-dehydro-3-deoxy-phosphogluconate aldolase (EC 4.1.2.14), encoded by (FD51_RS11205 or FD51_RS05730 or FD51_RS07380 or FD51_RS03385 or FD51_RS03325) and (FD51_RS07380 or FD51_RS05730 or FD51_RS03385 or FD51_RS03325).
- ATP + L-glutamate → ADP + L-Glutamate 5-phosphate in the cytoplasm. glutamate 5-kinase (EC 2.7.2.11), encoded by FD51_RS09725.
- L-Glutamate 5-phosphate + H+ + NADPH ⇌ L-Glutamate 5-semialdehyde + NADP+ + phosphate in the cytoplasm. Glutamate-5-semialdehyde dehydrogenase, reversible (EC 1.2.1.41), encoded by FD51_RS09720.
- 5-Methylthioadenosine + H2O → 5-Methylthio-D-ribose + Adenine in the cytoplasm. methylthioadenosine nucleosidase (EC 3.2.2.16), encoded by FD51_RS02030 and FD51_RS02030.
- NADP+ + L-proline ⇌ 1-Pyrroline-5-carboxylate + 2 H+ + NADPH in the cytoplasm. L-ProlineNADP+ 5-oxidoreductase (EC 1.5.1.2), encoded by FD51_RS07890.
- NAD+ + L-proline → 1-Pyrroline-5-carboxylate + 2 H+ + NADH in the cytoplasm. L-ProlineNAD+ 5-Oxidoreductase (EC 1.5.1.2, 1.5.99.8), encoded by FD51_RS07890.

Genes: FD51_RS03045, FD51_RS11205, FD51_RS05730, FD51_RS07380, FD51_RS03385, FD51_RS03325, FD51_RS01125, FD51_RS07195, FD51_RS09720, FD51_RS09725, FD51_RS02030, FD51_RS07890